Organism: Calamus simplicifolius
Source: MapMan bin assignment (PLAZA 5.0)

Genes assigned to this bin (2):
- CALSI_Maker00003920
- CALSI_Maker00049377

MapMan bin: Protein biosynthesis > translation elongation > eEF2 mRNA-translocation factor activity > regulatory eEF2 diphthamide-modification > diphthamide biosynthesis chaperone (DPH3)
Identifier: 17.5.2.2.3
Parent bin: Protein biosynthesis > translation elongation > eEF2 mRNA-translocation factor activity > regulatory eEF2 diphthamide-modification
